Organism: Saccharum spontaneum
Source: MapMan bin assignment (PLAZA 5.0)

Genes assigned to this bin (5):
Sspon.01G0035970-1P, Sspon.01G0049720-3D, Sspon.01G0049720-2C, Sspon.01G0035970-1B, Sspon.01G0049720-1B

MapMan bin: Chromatin organisation > nucleosome remodeling > SWI/SNF chromatin remodeling complexes > plant-specific components > component DSSP-related
Identifier: 12.4.1.3.3
Parent bin: Chromatin organisation > nucleosome remodeling > SWI/SNF chromatin remodeling complexes > plant-specific components
